One subsystem of EMBL GEMs Altererythrobacter xiamenensis CGMCC 1 12494, a genome-scale metabolic model of Altererythrobacter xiamenensis CGMCC 1 12494: 13 reactions and 21 genes.
The model file names no subsystems; reactions are grouped by the subsystem or pathway that their identifiers have in BiGG, VMH, KEGG or MetaCyc, so a group may be only a fragment of its pathway.

- Cys-Gly + H2O -> L-Cysteine + Glycine in the cytosol. Alanyl aminopeptidase (cys-gly) (EC 3.4.13.18), encoded by WP_086436292.1 or WP_086436443.1 or WP_086436535.1 or WP_086437336.1 or WP_086437861.1.
- O-Acetyl-L-serine + Reduced thioredoxin + Thiosulfate <-> Acetate + L-Cysteine + H+ + Sulfite + Oxidized thioredoxin in the cytosol. Cysteine synthase  Thiosulfate (EC 2.5.1.47, 2.5.1.49, 4.2.99.8), encoded by WP_086438530.1.
- L-Cysteine + H2O -> Hydrogen sulfide + Ammonium + Pyruvate in the cytosol. Cysteine Desulfhydrase (EC 4.4.1.8), encoded by WP_086436494.1 or WP_086437866.1.
- O-Acetyl-L-serine + Hydrogen sulfide -> Acetate + L-Cysteine + H+ in the cytosol. Cysteine synthase (EC 2.5.1.65), encoded by WP_086436527.1 or WP_086438530.1.
- L-Cysteine -> L-Alanine + Sulfur in the cytosol. Cysteine desulfurase, encoded by WP_086436443.1.
- O-Acetyl-L-serine + Hydrogen sulfide -> Acetate + L-Cysteine in the cytosol. Cysteine synthase (EC 2.5.1.47, 2.5.1.65), encoded by WP_086438530.1.
- ATP + GTP + H2O + Sulfate -> Adenosine 5'-phosphosulfate + GDP + Phosphate + Diphosphate in the cytosol. Sulfate adenyltransferase (EC 2.7.7.4), encoded by WP_086436160.1 or (WP_086437372.1 and WP_086438305.1).
- Adenosine 5'-phosphosulfate + ATP -> ADP + H+ + 3'-Phosphoadenylyl sulfate in the cytosol. Adenylyl-sulfate kinase (EC 2.7.1.25), encoded by WP_086437261.1.
- 3'-Phosphoadenylyl sulfate + Reduced thioredoxin -> 2 H+ + Adenosine 3',5'-bisphosphate + Sulfite + Oxidized thioredoxin in the cytosol. Phosphoadenylyl-sulfate reductase (thioredoxin) (EC 1.8.4.8), encoded by WP_086436499.1 or WP_086438371.1.
- H2O + Adenosine 3',5'-bisphosphate -> AMP + Phosphate in the cytosol. 3',5'-bisphosphate nucleotidase (EC 3.1.3.7), encoded by WP_086436639.1 or WP_086437281.1 or WP_086438303.1.
- Glutaredoxin (reduced) + 3'-Phosphoadenylyl sulfate -> Glutaredoxin (oxidized) + 2 H+ + Adenosine 3',5'-bisphosphate + Sulfite in the cytosol. Phosphoadenylyl-sulfate reductase (glutaredoxin) (EC 1.8.4.8), encoded by WP_086436749.1 or WP_086437892.1.
- Acetyl-CoA + L-Serine <-> O-Acetyl-L-serine + CoA in the cytosol. Serine O-acetyltransferase (EC 2.3.1.30), encoded by WP_086436283.1.
- O-Acetyl-L-serine + Thiosulfate -> Acetate + S-Sulfo-L-cysteine in the cytosol. O-acetyl-L-serine sulfhydrylase (EC 2.5.1.47), encoded by WP_086438530.1.

Genes: WP_086437261.1, WP_086438530.1, WP_086436292.1, WP_086436443.1, WP_086436535.1, WP_086437336.1, WP_086437861.1, WP_086436639.1, WP_086437281.1, WP_086438303.1, WP_086436494.1, WP_086437866.1, WP_086436527.1, WP_086436499.1, WP_086438371.1, WP_086436749.1, WP_086437892.1, WP_086436160.1, WP_086437372.1, WP_086438305.1, WP_086436283.1

Subsystem: Cysteine Metabolism